Cell cycle organisation > mitosis and meiosis > meiotic recombination > meiotic double strand break initiation > meiotic topoisomerase-VI complex > component b/MTOP6b
Aquilegia oxysepala, MapMan bin assignment (PLAZA 5.0)

Identifier: 13.3.5.2.1.2
Parent bin: Cell cycle organisation > mitosis and meiosis > meiotic recombination > meiotic double strand break initiation > meiotic topoisomerase-VI complex

Genes assigned to this bin (1):
- Aqoxy3G02914
